Protein modification > glycosylation > N-linked glycosylation > oligosaccharyl transferase (OST) complex > component OST1
Oryza alta, MapMan bin assignment (PLAZA 5.0)

Identifier: 18.1.1.5.1
Parent bin: Protein modification > glycosylation > N-linked glycosylation > oligosaccharyl transferase (OST) complex

Genes assigned to this bin (3):
- GWHGAZTO033881
- GWHGAZTO046277
- GWHGAZTO082873
